Organism: Pilimelia terevasa. Proteins placed by automatic annotation (unreviewed entries).

Sub-pathway: sulfite from sulfate
Step 2 of 3: adenylyl-sulfate kinase (EC 2.7.1.25). Genes: cysC (GCM10010124_03890, A0A8J3FFW6)
  adenosine 5'-phosphosulfate + ATP = 3'-phosphoadenylyl sulfate + ADP + H(+) [RHEA:24152]

Pathway: hydrogen sulfide biosynthesis (sulfur metabolism) in Pilimelia terevasa.
